Pectin degradation in Dyadobacter luteus

Class: Glycan metabolism. Proteins placed by automatic annotation (unreviewed entries).

Sub-pathway: 2-dehydro-3-deoxy-D-gluconate from pectin
Step 4 of 5: 5-dehydro-4-deoxy-D-glucuronate isomerase (EC 5.3.1.17). Genes: kduI (DSL64_25565, A0A3D8Y4W2)
  5-dehydro-4-deoxy-D-glucuronate = 3-deoxy-D-glycero-2,5-hexodiulosonate [RHEA:23896]
